Nucleotides and nucleic acids in Porphyromonas cangingivalis JCM 15983
Subsystem of EMBL GEMs Porphyromonas cangingivalis JCM 15983, a genome-scale metabolic model of Porphyromonas cangingivalis JCM 15983. It holds 5 reactions and 1 gene.
The model file names no subsystems; reactions are grouped by the subsystem or pathway that their identifiers have in BiGG, VMH, KEGG or MetaCyc, so a group may be only a fragment of its pathway.

- H2O + 3'-AMP → Adenosine + Phosphate in the cytosol. 3  nucleotidase  3  AMP (EC 3.1.3.6), encoded by WP_051522784.1.
- H2O + 3'-UMP → Phosphate + Uridine in the cytosol. 3  nucleotidase  3  UMP (EC 3.1.3.6), encoded by WP_051522784.1.
- H2O + 3'-cmp → Cytidine + Phosphate in the cytosol. 3  nucleotidase  3  cMP (EC 3.1.3.6), encoded by WP_051522784.1.
- H2O + 3'-GMP → Guanosine + Phosphate in the cytosol. 3  nucleotidase  guanosine 3  phosphate (EC 3.1.3.6), encoded by WP_051522784.1.
- ATP + Deoxycytidine → ADP + DCMP + H+ in the cytosol. Deoxycytidine kinase (EC 2.7.1.145, 2.7.1.213, 2.7.1.74), no gene assigned.